Methylglyoxal degradation in Scleroderma citrinum Foug A

Class: Secondary metabolite metabolism. Proteins placed by automatic annotation (unreviewed entries).

Sub-pathway: (R)-lactate from methylglyoxal
Step 1 of 2: lactoylglutathione lyase (EC 4.4.1.5). Genes: SCLCIDRAFT_1208082 (A0A0C3A7G9)
  (R)-S-lactoylglutathione = methylglyoxal + glutathione [RHEA:19069]
Step 2 of 2: hydroxyacylglutathione hydrolase (EC 3.1.2.6). Genes: SCLCIDRAFT_1219264 (A0A0C3DA57)
  an S-(2-hydroxyacyl)glutathione + H2O = a 2-hydroxy carboxylate + glutathione + H(+) [RHEA:21864]
